EMBL GEMs Mycobacterium palustre DSM 44572: Alternate Carbon Metabolism
Organism: Mycobacterium palustre DSM 44572
82 reactions and 85 genes.
The model file names no subsystems; reactions are grouped by the subsystem or pathway that their identifiers have in BiGG, VMH, KEGG or MetaCyc, so a group may be only a fragment of its pathway.

reaction | equation | compartment | EC | gene rule | PMID
3-hydroxycinnamate hydroxylase | 3-hydroxycinnamic acid + H+ + Nicotinamide adenine dinucleotide - reduced + O2 -> 2,3-dihydroxicinnamic acid + H2O + Nicotinamide adenine dinucleotide | cytosol | 1.14.13.127 | WP_085076452.1 | -
2,3-dihydroxycinnamate 1,2-dioxygenase | 2,3-dihydroxicinnamic acid + O2 -> H+ + 2-hydroxy-6-ketononatrienedioate | cytosol | 1.13.11.16 | WP_085076451.1 | -
2-hydroxy-6-ketononotrienedioate hydrolase | H2O + 2-hydroxy-6-ketononatrienedioate -> Fumarate + H+ + 2-Oxopent-4-enoate | cytosol | 3.7.1.14 | WP_085077735.1 | -
2-oxopent-4-enoate hydratase | H2O + 2-Oxopent-4-enoate -> 4-Hydroxy-2-oxopentanoate | cytosol | 4.2.1.80 | WP_085076160.1 or WP_085076904.1 | -
4-hydroxy-2-oxopentanoate aldolase | 4-Hydroxy-2-oxopentanoate -> Acetaldehyde + Pyruvate | cytosol | 4.1.3.39 | WP_085076162.1 | -
Aldehyde dehydrogenase (acetaldehyde, NAD) | Acetaldehyde + H2O + Nicotinamide adenine dinucleotide -> Acetate + 2 H+ + Nicotinamide adenine dinucleotide - reduced | cytosol | 1.2.1.5 | WP_085076169.1 or WP_085077531.1 or WP_085079538.1 or WP_085080686.1 | -
Aldehyde dehydrogenase (acetaldehyde, NADP) | Acetaldehyde + H2O + Nicotinamide adenine dinucleotide phosphate -> Acetate + 2 H+ + Nicotinamide adenine dinucleotide phosphate - reduced | cytosol | 1.2.1.5 | WP_085077531.1 or WP_085079538.1 | -
Methylisocitrate lyase | Methylisocitrate <-> Pyruvate + Succinate | cytosol | 4.1.3.30 | WP_085078312.1 | -
3-(3-hydroxy-phenyl)propionate hydroxylase | 3-(3-hydroxy-phenyl)propionate + H+ + Nicotinamide adenine dinucleotide - reduced + O2 -> 3-(2,3-Dihydroxyphenyl)propanoate + H2O + Nicotinamide adenine dinucleotide | cytosol | 1.14.13.127 | WP_085076452.1 | -
2,3-dihydroxypheylpropionate 1,2-dioxygenase | 3-(2,3-Dihydroxyphenyl)propanoate + O2 -> H+ + 2-Hydroxy-6-oxonona-2,4-diene-1,9-dioate | cytosol | 1.13.11.16 | WP_085076451.1 | -
2-hydroxy-6-ketonona-2,4-dienedioic acid hydrolase | H2O + 2-Hydroxy-6-oxonona-2,4-diene-1,9-dioate -> H+ + 2-Oxopent-4-enoate + Succinate | cytosol | 3.7.1.14 | WP_085077735.1 | -
5-dehydro-D-gluconate reductase | 5-Dehydro-D-gluconate + H+ + Nicotinamide adenine dinucleotide phosphate - reduced <-> D-Gluconate + Nicotinamide adenine dinucleotide phosphate | cytosol | 1.1.1.69 | WP_085076866.1 or WP_085078924.1 or WP_085079222.1 | -
Gluconokinase | ATP + D-Gluconate -> 6-Phospho-D-gluconate + ADP + H+ | cytosol | 2.7.1.12 | WP_085079555.1 | -
N-acetylmuramate 6-phosphate hydrolase | N-acetylmuramate 6-phosphate + H2O -> N-Acetyl-D-glucosamine 6-phosphate + D-Lactate | cytosol | 4.2.1.126 | WP_085080350.1 | -
N-acetylglucosamine-6-phosphate deacetylase | N-Acetyl-D-glucosamine 6-phosphate + H2O -> Acetate + D-Glucosamine 6-phosphate | cytosol | 3.5.1.25 | WP_085080285.1 | -
Alcohol dehydrogenase (glycerol) | D-Glyceraldehyde + H+ + Nicotinamide adenine dinucleotide - reduced <-> Glycerol + Nicotinamide adenine dinucleotide | cytosol | 1.1.1.72 | WP_085078539.1 or WP_085078728.1 | -
Glycerol kinase | ATP + Glycerol -> ADP + Glycerol 3-phosphate + H+ | cytosol | 2.7.1.30 | WP_085076708.1 | -
Aldehyde dehydrogenase (phenylacetaldehyde, NAD) | H2O + Nicotinamide adenine dinucleotide + Phenylacetaldehyde <-> 2 H+ + Nicotinamide adenine dinucleotide - reduced + Phenylacetic acid | cytosol | 1.2.1.5 | WP_085076169.1 or WP_085079856.1 or WP_085080557.1 | -
Phenylacetate-CoA ligase | ATP + Coenzyme A + Phenylacetic acid -> AMP + Phenylacetyl-CoA + Diphosphate | cytosol | 6.2.1.30 | WP_085080534.1 | -
Ring 1,2-phenylacetyl-CoA epoxidase (NADPH) | H+ + Nicotinamide adenine dinucleotide phosphate - reduced + O2 + Phenylacetyl-CoA -> H2O + Nicotinamide adenine dinucleotide phosphate + Ring 1,2-epoxyphenylacetyl-CoA | cytosol | - | - | -
Ring 1,2-epoxyphenylacetyl-CoA isomerase (oxepin-CoA forming) | Ring 1,2-epoxyphenylacetyl-CoA <-> 2-oxepin-2(3H)-ylideneacetyl-CoA | cytosol | - | WP_085079004.1 | -
Oxepin-CoA hydrolase/ 3-oxo-5,6-dehydrosuberyl-CoA semialdehyde dehydrogenase (NADP+) | 2-oxepin-2(3H)-ylideneacetyl-CoA + 2 H2O + Nicotinamide adenine dinucleotide phosphate -> 3-oxo-5,6-dehydrosuberyl-CoA + 2 H+ + Nicotinamide adenine dinucleotide phosphate - reduced | cytosol | - | WP_085076574.1 | -
3-oxo-5,6-dehydrosuberyl-CoA thiolase | 3-oxo-5,6-dehydrosuberyl-CoA + Coenzyme A -> 2,3-dehydroadipyl-CoA + Acetyl-CoA | cytosol | 2.3.1.223 | WP_085079004.1 and WP_085079524.1 | -
2,3-dehydroadipyl-CoA hydratase | 2,3-dehydroadipyl-CoA + H2O <-> (3S)-3-Hydroxyadipyl-CoA | cytosol | 4.2.1.17 | WP_085081316.1 | -
3-hydroxyadipyl-CoA dehydrogenase (NAD+) | (3S)-3-Hydroxyadipyl-CoA + Nicotinamide adenine dinucleotide <-> H+ + Nicotinamide adenine dinucleotide - reduced + 3-Oxoadipyl-CoA | cytosol | 1.1.1.35 | - | -
Aldehyde dehydrogenase (propanal, NADP) | H2O + Nicotinamide adenine dinucleotide phosphate + Propanal -> 2 H+ + Nicotinamide adenine dinucleotide phosphate - reduced + Propionate (n-C3:0) | cytosol | - | WP_085077531.1 | -
Acetate-CoA ligase (ADP-forming) | ATP + Coenzyme A + Propionate (n-C3:0) -> ADP + Phosphate + Propanoyl-CoA | cytosol | 6.2.1.13 | WP_085079519.1 | -
2-methylcitrate synthase | H2O + Oxaloacetate + Propanoyl-CoA -> 2-Methylcitrate + Coenzyme A + H+ | cytosol | 2.3.3.5 | - | -
2-methylcitrate dehydratase | 2-Methylcitrate -> Cis-2-Methylaconitate + H2O | cytosol | 4.2.1.79 | WP_085078872.1 | -
2-methylisocitrate dehydratase | Cis-2-Methylaconitate + H2O <-> Methylisocitrate | cytosol | 4.2.1.99 | - | -
Aldehyde dehydrogenase (butanal, NAD) | Butanal + H2O + Nicotinamide adenine dinucleotide -> Butyrate (n-C4:0) + 2 H+ + Nicotinamide adenine dinucleotide - reduced | cytosol | - | WP_085076169.1 | -
Allantoate amidohydrolase | Allantoate + 2 H+ + 2 H2O -> CO2 + 2 Ammonium + (-)-Ureidoglycolate | cytosol | 3.5.3.9 | - | -
L-arabinose isomerase | L-Arabinose <-> L-Ribulose | cytosol | 5.3.1.4 | - | -
L-ribulokinase (L-ribulose) | ATP + L-Ribulose -> ADP + H+ + L-Ribulose 5-phosphate | cytosol | 2.7.1.16 | - | -
L-ribulose-phosphate 4-epimerase | L-Ribulose 5-phosphate <-> D-Xylulose 5-phosphate | cytosol | 5.1.3.4 | WP_085079692.1 | -
Arginine deiminase | L-Arginine + H2O -> L-Citrulline + Ammonium | cytosol | 3.5.3.6 | WP_085080055.1 or WP_085080365.1 | -
3,5-cyclic-nucleotide phosphodiesterase | H2O + Cyclic diguanosine monophosphate -> H+ + 5-Phosphoguanylyl(3->5)guanosine | cytosol | - | WP_085078534.1 or WP_085080819.1 | -
Galactokinase | ATP + D-Galactose <-> ADP + Alpha-D-Galactose 1-phosphate + H+ | cytosol | 2.7.1.6 | WP_085080853.1 | -
UDPglucose--hexose-1-phosphate uridylyltransferase | Alpha-D-Galactose 1-phosphate + UDPglucose <-> D-Glucose 1-phosphate + UDPgalactose | cytosol | 2.7.7.12 | - | -
Maltodextrin phosphorylase (maltopentaose) | Maltopentaose + Phosphate <-> D-Glucose 1-phosphate + Maltotetraose | cytosol | 2.4.1.1 | - | -
Phosphoglucomutase | D-Glucose 1-phosphate <-> D-Glucose 6-phosphate | cytosol | 5.4.2.5 | WP_085081431.1 | -
Alpha,alpha-trehalose-phosphate synthase (UDP-forming) | D-Glucose 6-phosphate + UDPglucose -> H+ + Alpha,alpha'-Trehalose 6-phosphate + UDP | cytosol | 2.4.1.15 | WP_085081297.1 | -
Trehalose-6-phosphate hydrolase | H2O + Alpha,alpha'-Trehalose 6-phosphate -> D-Glucose 6-phosphate + D-Glucose | cytosol | 3.2.1.93 | WP_085077001.1 | -
Xylose isomerase | D-Glucose <-> D-Fructose | cytosol | 5.3.1.5 | - | -
Hexokinase (D-fructose:ATP) | ATP + D-Fructose -> ADP + D-Fructose 6-phosphate + H+ | cytosol | 2.7.1.4 | WP_085078399.1 | -
Mannose-6-phosphate isomerase | D-Mannose 6-phosphate <-> D-Fructose 6-phosphate | cytosol | 5.3.1.8 | WP_085078635.1 or WP_085080182.1 | -
Trehalose-phosphatase | H2O + Alpha,alpha'-Trehalose 6-phosphate -> Phosphate + Trehalose | cytosol | 3.1.3.12 | WP_085077775.1 and WP_085079347.1 | -
Maltose trehalose isomerase | Trehalose <-> Maltose | cytosol | 5.4.99.16 | WP_085080583.1 or WP_085080684.1 | -
Amylomaltase (maltotriose) | Maltose + Maltotriose -> D-Glucose + Maltotetraose | cytosol | 2.4.1.25 | WP_085079769.1 | -
Amylomaltase (maltotetraose) | Maltose + Maltotetraose -> D-Glucose + Maltopentaose | cytosol | 2.4.1.25 | WP_085079769.1 | -
Amylomaltase (maltopentaose) | Maltose + Maltopentaose -> D-Glucose + Maltohexaose | cytosol | 2.4.1.25 | WP_085079769.1 | -
Amylomaltase (maltohexaose) | Maltose + Maltohexaose -> D-Glucose + Maltoheptaose | cytosol | 2.4.1.25 | WP_085079769.1 | -
Maltodextrin glucosidase (maltotetraose) | H2O + Maltotetraose -> D-Glucose + Maltotriose | cytosol | - | WP_085079211.1 | -
Maltodextrin glucosidase (maltotriose) | H2O + Maltotriose -> D-Glucose + Maltose | cytosol | 3.2.1.20 | WP_085079211.1 | -
UDPglucose 4-epimerase | UDPglucose <-> UDPgalactose | cytosol | 5.1.3.2 | WP_085077570.1 or WP_085077778.1 or WP_085079411.1 or WP_085079433.1 or WP_085079577.1 or WP_085080610.1 or WP_085080707.1 | -
Glucuronate isomerase (D-glucuronate) | D-Glucuronate <-> D-Fructuronate | cytosol | 5.3.1.12 | - | -
Mannonate oxidoreductase | D-Mannonate + Nicotinamide adenine dinucleotide <-> D-Fructuronate + H+ + Nicotinamide adenine dinucleotide - reduced | cytosol | 1.1.1.57 | WP_085078398.1 | -
Hydroxypyruvate isomerase | Hydroxypyruvate <-> 2-Hydroxy-3-oxopropanoate | cytosol | 5.3.1.22 | WP_085078016.1 | -
Tartronate semialdehyde reductase | 2-Hydroxy-3-oxopropanoate + H+ + Nicotinamide adenine dinucleotide - reduced <-> (R)-Glycerate + Nicotinamide adenine dinucleotide | cytosol | 1.1.1.60 | WP_085076412.1 or WP_085078015.1 | -
Hydroxypyruvate reductase (NADH) | H+ + Hydroxypyruvate + Nicotinamide adenine dinucleotide - reduced -> (R)-Glycerate + Nicotinamide adenine dinucleotide | cytosol | 1.1.1.81 | WP_085078348.1 or WP_085079938.1 | -
Ketoinositol reductase | Myo-Inositol + Nicotinamide adenine dinucleotide phosphate <-> H+ + Nicotinamide adenine dinucleotide phosphate - reduced + 2-Inosose | cytosol | - | WP_085079759.1 | -
Lactaldehyde dehydrogenase | H2O + L-Lactaldehyde + Nicotinamide adenine dinucleotide -> 2 H+ + L-Lactate + Nicotinamide adenine dinucleotide - reduced | cytosol | 1.2.1.22 | WP_085076169.1 or WP_085077531.1 or WP_085078539.1 or WP_085079538.1 or WP_085079856.1 | -
Lacaldehyde reductase (S-propane-1,2-diol forming) | H+ + L-Lactaldehyde + Nicotinamide adenine dinucleotide - reduced <-> (S)-Propane-1,2-diol + Nicotinamide adenine dinucleotide | cytosol | 1.1.1.77 | - | -
Methylmalonyl-CoA mutase | Succinyl-CoA -> (R)-Methylmalonyl-CoA | cytosol | 5.4.99.2 | WP_085076951.1 or (WP_085076473.1 and WP_085076474.1) or (WP_085080713.1 and WP_085080714.1) | -
Methylmalonyl-CoA epimerase | (R)-Methylmalonyl-CoA <-> (S)-Methylmalonyl-CoA | cytosol | 5.1.99.1 | WP_085076369.1 or WP_085081215.1 | -
D-mannonate hydrolyase | D-Mannonate -> 2-Dehydro-3-deoxy-D-gluconate + H2O | cytosol | 4.2.1.8 | - | -
Phosphoglycolate phosphatase | 2-Phosphoglycolate + H2O -> Glycolate + Phosphate | cytosol | 3.1.3.18 | WP_069395818.1 or WP_085076680.1 | -
Glycolate oxidase | Glycolate + Ubiquinone-8 -> Glyoxylate + Ubiquinol-8 | cytosol | - | WP_085078155.1 | -
Glycolate oxidase | Glycolate + Menaquinone 8 -> Glyoxylate + Menaquinol 8 | cytosol | - | WP_085078155.1 | -
Glycolate oxidase | 2-Demethylmenaquinone 8 + Glycolate -> 2-Demethylmenaquinol 8 + Glyoxylate | cytosol | - | WP_085078155.1 | -
Phosphomannomutase | D-Mannose 1-phosphate <-> D-Mannose 6-phosphate | cytosol | 5.4.2.8 | WP_085079305.1 or WP_085080185.1 or WP_085080267.1 | -
Mannose 6-phosphate phosphatase | H2O + D-Mannose 6-phosphate -> D-Mannose + Phosphate | cytosol | - | WP_085080427.1 | -
Hexokinase (D-mannose:ATP) | ATP + D-Mannose -> ADP + H+ + D-Mannose 6-phosphate | cytosol | 2.7.1.7 | - | -
Phosphopentomutase 2 (deoxyribose) | 2-Deoxy-D-ribose 1-phosphate <-> 2-Deoxy-D-ribose 5-phosphate | cytosol | 5.4.2.7 | - | -
Deoxyribose-phosphate aldolase | 2-Deoxy-D-ribose 5-phosphate -> Acetaldehyde + Glyceraldehyde 3-phosphate | cytosol | 4.1.2.4 | WP_085077549.1 | -
Ribokinase | ATP + D-Ribose -> ADP + H+ + Alpha-D-Ribose 5-phosphate | cytosol | 2.7.1.15 | WP_085078249.1 | -
Taurine dioxygenase | 2-Oxoglutarate + O2 + Taurine -> Aminoacetaldehyde + CO2 + H+ + Sulfite + Succinate | cytosol | 1.14.11.17 | WP_085076210.1 or WP_085079330.1 | -
3-methyl-2-oxopentanoate dehydrogenase (ferredoxin) | (S)-3-Methyl-2-oxopentanoate + Coenzyme A + Ferredoxin (oxidized form 4:2) <-> CO2 + H+ + 2-Methylbutanoyl-CoA + Ferredoxin (reduced form 4:2) | cytosol | - | - | -
Xylose isomerase | D-Xylose <-> D-Xylulose | cytosol | 5.3.1.5 | - | -
Xylulokinase | ATP + D-Xylulose -> ADP + H+ + D-Xylulose 5-phosphate | cytosol | 2.7.1.17 | WP_085079268.1 | -
Formyl-CoA Transferase | Formyl-CoA + Oxalate <-> Formate + Oxalyl-CoA | cytosol | 2.8.3.16 | WP_085076494.1 or WP_085079548.1 or WP_085080650.1 | -
Oxalyl-CoA decarboxylase | H+ + Oxalyl-CoA -> CO2 + Formyl-CoA | cytosol | 4.1.1.8 | WP_085080544.1 or WP_085080577.1 | -

Genes: WP_085076452.1, WP_085076866.1, WP_085078924.1, WP_085079222.1, WP_085079519.1, WP_085080350.1, WP_085080285.1, WP_085078539.1, WP_085078728.1, WP_085076169.1, WP_085079856.1, WP_085080557.1, WP_085077531.1, WP_085079538.1, WP_085080686.1, WP_085079769.1, WP_085080055.1, WP_085080365.1, WP_085078534.1, WP_085080819.1, WP_085081316.1, WP_085076451.1, WP_085077549.1, WP_085076494.1, WP_085079548.1, WP_085080650.1, WP_085080853.1, WP_085078155.1, WP_085076708.1, WP_085079555.1, WP_085078399.1, WP_085077735.1, WP_085076162.1, WP_085078016.1, WP_085078348.1, WP_085079938.1, WP_085079759.1, WP_085078635.1, WP_085080182.1, WP_085078398.1, WP_085078872.1, WP_085078312.1, WP_085079211.1, WP_085076369.1, WP_085081215.1, WP_085076951.1, WP_085076473.1, WP_085076474.1, WP_085080713.1, WP_085080714.1, WP_085080427.1, WP_085080583.1, WP_085080684.1, WP_085076160.1, WP_085076904.1, WP_085080544.1, WP_085080577.1, WP_085076574.1, WP_085079004.1, WP_085079524.1, WP_085080534.1, WP_069395818.1, WP_085076680.1, WP_085081431.1, WP_085079305.1, WP_085080185.1, WP_085080267.1, WP_085078249.1, WP_085079692.1, WP_085076210.1, WP_085079330.1, WP_085077001.1, WP_085077775.1, WP_085079347.1, WP_085081297.1, WP_085076412.1, WP_085078015.1, WP_085077570.1, WP_085077778.1, WP_085079411.1, WP_085079433.1, WP_085079577.1, WP_085080610.1, WP_085080707.1, WP_085079268.1